Mureine biosynthesis in Pirellulimonas nuda Pla175

Genome GCF_007750855.1 (Planctomycetota); 5 of 11 orthologous groups present.

- MurB, UDP-N-acetylmuramate dehydrogenase (COG0812; 1.3.1.98): Pla175_RS17030 (WP_145287791.1, 292 aa)
  UDP-N-acetyl-alpha-D-muramate + NADP(+) = UDP-N-acetyl-3-O-(1-carboxyvinyl)-alpha-D-glucosamine + NADPH + H(+)
- MurE, UDP-N-acetylmuramyl tripeptide synthase (COG0769; EC 6.3.2.13): Pla175_RS04760 (WP_145281605.1, 398 aa), Pla175_RS17820 (WP_145288241.1, 466 aa)
  UDP-N-acetyl-alpha-D-muramoyl-L-alanyl-D-glutamate + meso-2,6-diaminopimelate + ATP = UDP-N-acetyl-alpha-D-muramoyl-L-alanyl-gamma-D-glutamyl-meso-2,6-diaminopimelate + ADP + phosphate + H(+)
- Rfe, UDP-N-acetylmuramyl pentapeptide phosphotransferase/UDP-N-acetylglucosamine-1-phosphate transferase (COG0472; EC 2.7.8.13): Pla175_RS24290 (WP_145291677.1, 534 aa)
  UDP-N-acetyl-alpha-D-muramoyl-L-alanyl-gamma-D-glutamyl-L-lysyl-D-alanyl-D-alanine + di-trans,octa-cis-undecaprenyl phosphate = Mur2Ac(oyl-L-Ala-gamma-D-Glu-L-Lys-D-Ala-D-Ala)-di-trans,octa-cis-undecaprenyl diphosphate + UMP
- MurG, UDP-N-acetylglucosamine:LPS N-acetylglucosamine transferase (COG0707; EC 2.4.1.227): Pla175_RS17825 (WP_197526948.1, 374 aa)
  Mur2Ac(oyl-L-Ala-gamma-D-Glu-L-Lys-D-Ala-D-Ala)-di-trans,octa-cis-undecaprenyl diphosphate + UDP-N-acetyl-alpha-D-glucosamine = beta-D-GlcNAc-(1->4)-Mur2Ac(oyl-L-Ala-gamma-D-Glu-L-Lys-D-Ala-D-Ala)-di-trans,octa-cis-undecaprenyl diphosphate + UDP + H(+)
- DdlA, D-alanine-D-alanine ligase (COG1181; EC 6.3.2.4): Pla175_RS12600 (WP_145285136.1, 562 aa)
  2 D-alanine + ATP = D-alanyl-D-alanine + ADP + phosphate + H(+)
Not found in this genome: MurA (COG0766), MurC (COG0773), MurD (COG0771), MurF (COG0770), MurI (COG0796), Alr (COG0787)
